Phosphatidylethanolamine biosynthesis in Pigmentiphaga humi

Class: Phospholipid metabolism. Proteins placed by automatic annotation (unreviewed entries).

Sub-pathway: phosphatidylethanolamine from CDP-diacylglycerol
Step 2 of 2: phosphatidylserine decarboxylase (EC 4.1.1.65). Genes: psd (PIGHUM_01753, A0A3P4B1W6)
  a 1,2-diacyl-sn-glycero-3-phospho-L-serine + H(+) = a 1,2-diacyl-sn-glycero-3-phosphoethanolamine + CO2 [RHEA:20828]
